Organism: Mycobacterium avium subsp. hominissuis. Proteins placed by automatic annotation (unreviewed entries).

Sub-pathway: D-alanine from L-alanine
Step 1 of 1: alanine racemase (EC 5.1.1.1). Genes: DFS55_04630 (A0A3B6X4C7)
  L-alanine = D-alanine [RHEA:20249]

Pathway: D-alanine biosynthesis (amino-acid biosynthesis) in Mycobacterium avium subsp. hominissuis.
